IMP biosynthesis via salvage pathway in Truepera radiovictrix DSM 17093

Class: Purine metabolism. Proteins placed by automatic annotation (unreviewed entries).

Sub-pathway: IMP from hypoxanthine
Step 1 of 1: hypoxanthine phosphoribosyltransferase (EC 2.4.2.8). Genes: Trad_1436 (D7CX50)
  GMP + diphosphate = guanine + 5-phospho-alpha-D-ribose 1-diphosphate [RHEA:25424]
  IMP + diphosphate = hypoxanthine + 5-phospho-alpha-D-ribose 1-diphosphate [RHEA:17973]
